Organism: Caballeronia hypogeia. Proteins placed by automatic annotation (unreviewed entries).

Sub-pathway: (R)-lactate from methylglyoxal
Step 1 of 2: lactoylglutathione lyase (EC 4.4.1.5). Genes: AWB79_00100 (A0A157Z1T3)
  (R)-S-lactoylglutathione = methylglyoxal + glutathione [RHEA:19069]
Step 2 of 2: hydroxyacylglutathione hydrolase (EC 3.1.2.6). Genes: gloB (AWB79_03054, A0A158B1W0)
  an S-(2-hydroxyacyl)glutathione + H2O = a 2-hydroxy carboxylate + glutathione + H(+) [RHEA:21864]

Pathway: methylglyoxal degradation (secondary metabolite metabolism) in Caballeronia hypogeia.
